A KEGG organism pathway
Organism: Aerophototrophica crusticola (Prokaryotes > Bacteria > Alphaproteobacteria > Aerophototrophica)
Genes are placed on KEGG's reference pathway by orthology. The organism may not use every step.
Only part of this genome's gene assignments is listed here.

Genes:
- ligA (HHL28_03270): DNA ligase (NAD+) [K01972; EC 6.5.1.2]
- polA (HHL28_16415): DNA polymerase I [K02335; EC 2.7.7.7]
- uvrA (HHL28_07460): excinuclease ABC subunit A [K03701]
- uvrB (HHL28_10200): excinuclease ABC subunit B [K03702]
- uvrC (HHL28_10285): excinuclease ABC subunit C [K03703]

The pathway described above: Nucleotide excision repair - Aerophototrophica crusticola
KEGG pathway acru03420
Class: Genetic Information Processing > Replication and repair

Nucleotide excision repair (NER) is a mechanism to recognize and repair bulky DNA damage caused by compounds, environmental carcinogens, and exposure to UV-light. In humans hereditary defects in the NER pathway are linked to at least three diseases: xeroderma pigmentosum (XP), Cockayne syndrome (CS), and trichothiodystrophy (TTD). The repair of damaged DNA involves at least 30 polypeptides within two different sub-pathways of NER known as transcription-coupled repair (TCR-NER) and global genome repair (GGR-NER). TCR refers to the expedited repair of lesions located in the actively transcribed strand of genes by RNA polymerase II (RNAP II). In GGR-NER the first step of damage recognition involves XPC-hHR23B complex together with XPE complex (in prokaryotes, uvrAB complex). The following steps of GGR-NER and TCR-NER are similar.
